Organism: Sphingopyxis lindanitolerans. Proteins placed by automatic annotation (unreviewed entries).

Sub-pathway: UDP-alpha-D-glucuronate from UDP-alpha-D-glucose
Step 1 of 1: UDP-glucose 6-dehydrogenase (EC 1.1.1.22). Genes: CVO77_02145 (A0A2S8B4U1)
  UDP-alpha-D-glucose + 2 NAD(+) + H2O = UDP-alpha-D-glucuronate + 2 NADH + 3 H(+) [RHEA:23596]

Pathway: UDP-alpha-D-glucuronate biosynthesis (nucleotide-sugar biosynthesis) in Sphingopyxis lindanitolerans.
